Pathway: Taurine and hypotaurine metabolism - Aeromonas caviae
KEGG pathway acav00430
Organism: Aeromonas caviae (Prokaryotes > Bacteria > other Gammaproteobacteria > Aeromonas)
The steps and any description are KEGG's general ones. This genome's genes are matched to them by orthology.
Only part of this genome's gene assignments is listed here.
Class: Metabolism > Metabolism of other amino acids

Reactions:
- Acetyl-CoA <=> Acetyl phosphate. Acetyl-CoA + Orthophosphate <=> CoA + Acetyl phosphate (R00230, EC 2.3.1.8). Catalysed by phosphate acetyltransferase: VI35_16750.
- L-Cysteate => Taurine. L-Cysteate <=> Taurine + CO2 (R01682, EC 4.1.1.15). Catalysed by glutamate decarboxylase: VI35_03850.
- L-Glutamate => 2-Oxoglutarate. L-Glutamate + NAD+ + H2O <=> 2-Oxoglutarate + Ammonia + NADH + H+ (R00243, EC 1.4.1.2). Catalysed by glutamate dehydrogenase: VI35_10930.
- Taurine => 5-L-Glutamyl-taurine. (5-L-Glutamyl)-peptide + Taurine <=> Peptide + 5-L-Glutamyl-taurine (R01687, EC 2.3.2.2). Catalysed by gamma-glutamyltranspeptidase / glutathione hydrolase: ggt (VI35_14750).
- L-Alanine <=> Pyruvate. L-Alanine + NAD+ + H2O <=> Pyruvate + Ammonia + NADH + H+ (R00396, EC 1.4.1.1). Catalysed by alanine dehydrogenase: ald (VI35_09615).
- 3-Sulfino-L-alanine => Hypotaurine. 3-Sulfino-L-alanine <=> Hypotaurine + CO2 (R02466, EC 4.1.1.15). Catalysed by glutamate decarboxylase: VI35_03850.

Modules complete in this genome:
- Phosphate acetyltransferase-acetate kinase pathway, acetyl-CoA => acetate (M00579)
